NADH dehydrogenase in Archaeoglobus fulgidus DSM 4304

Genome GCF_000008665.1 (Euryarchaeota); 10 of 15 orthologous groups present.

- NuoB, NADH:ubiquinone oxidoreductase 20 kD subunit (chain B) or related Fe-S oxidoreductase (COG0377; EC 7.1.1.2): AF_RS09205 (WP_048064471.1, 350 aa)
  a ubiquinone + NADH + 5 H(+)(in) = a ubiquinol + NAD(+) + 4 H(+)(out)
- NuoD, NADH:ubiquinone oxidoreductase 49 kD subunit (chain D) (COG0649; EC 7.1.1.2): AF_RS09210 (WP_048064737.1, 410 aa)
  a ubiquinone + NADH + 5 H(+)(in) = a ubiquinol + NAD(+) + 4 H(+)(out)
- NuoA, NADH:ubiquinone oxidoreductase subunit 3 (chain A) (COG0838; EC 7.1.1.2): AF_RS09200 (WP_010879323.1, 124 aa)
  a ubiquinone + NADH + 5 H(+)(in) = a ubiquinol + NAD(+) + 4 H(+)(out)
- NuoJ, NADH:ubiquinone oxidoreductase subunit 6 (chain J) (COG0839; EC 7.1.1.2): AF_RS09175 (WP_010879318.1, 154 aa)
  a ubiquinone + NADH + 5 H(+)(in) = a ubiquinol + NAD(+) + 4 H(+)(out)
- NuoC, NADH:ubiquinone oxidoreductase 27 kD subunit (chain C) (COG0852; EC 7.1.1.2): AF_RS09205 (WP_048064471.1, 350 aa)
  a ubiquinone + NADH + 5 H(+)(in) = a ubiquinol + NAD(+) + 4 H(+)(out)
- NuoH, NADH:ubiquinone oxidoreductase subunit 1 (chain H) (COG1005; EC 7.1.1.2): AF_RS09215 (WP_231487483.1, 366 aa)
  a ubiquinone + NADH + 5 H(+)(in) = a ubiquinol + NAD(+) + 4 H(+)(out)
- NuoN, NADH:ubiquinone oxidoreductase subunit 2 (chain N) (COG1007; EC 7.1.1.2): AF_RS09195 (WP_048064736.1, 401 aa)
  a ubiquinone + NADH + 5 H(+)(in) = a ubiquinol + NAD(+) + 4 H(+)(out)
- NuoL, Membrane H+-translocase/NADH:ubiquinone oxidoreductase subunit 5 (chain L)/Multisubunit Na+/H+ antiporter, MnhA subunit (COG1009; EC 7.1.1.2): AF_RS09190 (WP_010879321.1, 649 aa)
  a ubiquinone + NADH + 5 H(+)(in) = a ubiquinol + NAD(+) + 4 H(+)(out)
- NuoG, NADH dehydrogenase/NADH:ubiquinone oxidoreductase 75 kD subunit (chain G) (COG1034; EC 7.1.1.2): AF_RS01370 (WP_010877784.1, 534 aa)
  a ubiquinone + NADH + 5 H(+)(in) = a ubiquinol + NAD(+) + 4 H(+)(out)
- NuoI, Formate hydrogenlyase subunit 6/NADH:ubiquinone oxidoreductase 23 kD subunit (chain I) (COG1143; EC 7.1.1.2): AF_RS02350 (WP_280097474.1, 164 aa), AF_RS06005 (WP_048064682.1, 128 aa), AF_RS13565 (WP_010879327.1, 148 aa), AF_RS13570 (WP_244372760.1, 80 aa)
  a ubiquinone + NADH + 5 H(+)(in) = a ubiquinol + NAD(+) + 4 H(+)(out)
Not found in this genome: NuoK (COG0713), NuoM (COG1008), NuoF (COG1894), NuoE (COG1905), NDUFA12 (COG3761)
